Clusters of the STRING functional association network
Organism: Triticum urartu
Each line gives the genes, then the name.

TRIUR3_02700, TRIUR3_34491, TRIUR3_19585, TRIUR3_11035, T1MSN7_TRIUA -> Mixed, incl. MAC/Perforin domain, and Response to singlet oxygen
TRIUR3_21323, TRIUR3_35201, TRIUR3_25548, TRIUR3_22751, TRIUR3_22750, TRIUR3_27099, TRIUR3_22648, TRIUR3_17690, TRIUR3_32502, TRIUR3_11475, TRIUR3_31841, TRIUR3_23452, TRIUR3_25424, TRIUR3_34863, TRIUR3_29773, TRIUR3_31612, TRIUR3_03424, TRIUR3_24747, TRIUR3_01101, TRIUR3_03423, TRIUR3_06062, TRIUR3_18584, TRIUR3_17694, TRIUR3_03395, TRIUR3_10944, TRIUR3_28173, TRIUR3_12944, TRIUR3_08345, TRIUR3_09336, TRIUR3_03052, TRIUR3_12572, TRIUR3_12045, TRIUR3_02197, TRIUR3_19105, T1M1F4_TRIUA, T1MD83_TRIUA, T1MR89_TRIUA, T1N1M1_TRIUA, T1NGQ1_TRIUA, T1NMX4_TRIUA -> Mixed, incl. Formin Homology 2 Domain, and Small GTPase mediated signal transduction
TRIUR3_08578, TRIUR3_25250, TRIUR3_08013, TRIUR3_27411, TRIUR3_07240, TRIUR3_34803, TRIUR3_10969 -> Mixed, incl. Viral genome replication, and Glycoprotein
TRIUR3_35201, TRIUR3_25548, TRIUR3_32502, TRIUR3_23452, TRIUR3_34863, TRIUR3_29773, TRIUR3_24747, TRIUR3_01101, TRIUR3_18584, TRIUR3_17694, TRIUR3_03395, TRIUR3_28173, TRIUR3_12944, TRIUR3_08345, TRIUR3_09336, TRIUR3_03052, TRIUR3_12572, TRIUR3_12045, T1MD83_TRIUA, T1MR89_TRIUA, T1N1M1_TRIUA, T1NMX4_TRIUA -> Mixed, incl. Formin-like family, plant, and Rho (Ras homology) subfamily of Ras-like small GTPases
TRIUR3_07010, TRIUR3_33134, TRIUR3_05531, TRIUR3_04485, T1LPI5_TRIUA -> Mixed, incl. Potential DNA-binding domain, and MAC/Perforin domain
TRIUR3_29478, TRIUR3_24878, TRIUR3_33566, TRIUR3_30202, TRIUR3_30407, TRIUR3_01296 -> Mixed, incl. ALOG family, and O-acyltransferase, WSD1-like, N-terminal
TRIUR3_35201, TRIUR3_32502, TRIUR3_23452, TRIUR3_34863, TRIUR3_24747, TRIUR3_18584, TRIUR3_17694, TRIUR3_03395, TRIUR3_28173, TRIUR3_12944, TRIUR3_09336, TRIUR3_12572, TRIUR3_12045, T1MD83_TRIUA, T1N1M1_TRIUA, T1NMX4_TRIUA -> Mixed, incl. Formin Homology 2 Domain, and Rho (Ras homology) subfamily of Ras-like small GTPases
TRIUR3_04224, TRIUR3_33377, TRIUR3_18138, TRIUR3_21012, TRIUR3_26245, TRIUR3_33197, TRIUR3_15320, TRIUR3_16902, TRIUR3_29602, TRIUR3_26244, TRIUR3_32649, TRIUR3_21833, TRIUR3_10971, TRIUR3_14541, TRIUR3_14081, TRIUR3_11932, TRIUR3_03365, TRIUR3_18070, T1L7P6_TRIUA, T1LCG3_TRIUA, T1LGD3_TRIUA, T1M7Y0_TRIUA, T1MV93_TRIUA, T1N189_TRIUA, T1NCZ6_TRIUA, T1NJL6_TRIUA -> Mixed, incl. Putative S-adenosyl-L-methionine-dependent methyltransferase, and Neprosin
TRIUR3_04224, TRIUR3_33377, TRIUR3_18138, TRIUR3_21012, TRIUR3_33197, TRIUR3_16902, TRIUR3_32649, TRIUR3_21833, TRIUR3_14541, TRIUR3_11932, TRIUR3_03365, T1L7P6_TRIUA, T1LGD3_TRIUA, T1MV93_TRIUA, T1N189_TRIUA, T1NCZ6_TRIUA, T1NJL6_TRIUA -> Mixed, incl. Putative S-adenosyl-L-methionine-dependent methyltransferase, and Neprosin
TRIUR3_33377, TRIUR3_33197, TRIUR3_16902, TRIUR3_21833, TRIUR3_14541, TRIUR3_11932, TRIUR3_03365, T1LGD3_TRIUA, T1MV93_TRIUA, T1N189_TRIUA, T1NJL6_TRIUA -> Mixed, incl. Neprosin, and BTB/POZ domain-containing protein POB1-like
TRIUR3_16902, TRIUR3_21833, TRIUR3_11932, TRIUR3_03365, T1LGD3_TRIUA, T1N189_TRIUA -> Mixed, incl. BTB/POZ domain-containing protein POB1-like, and Putative S-adenosyl-L-methionine-dependent methyltransferase
TRIUR3_26245, TRIUR3_15320, TRIUR3_10971, TRIUR3_14081, T1M7Y0_TRIUA -> Mixed, incl. MACPF domain-containing protein CAD1/NSL1-like, and Putative S-adenosyl-L-methionine-dependent methyltransferase
TRIUR3_35201, TRIUR3_32502, TRIUR3_34863, TRIUR3_24747, TRIUR3_17694, TRIUR3_03395, TRIUR3_28173, TRIUR3_12045, T1N1M1_TRIUA, T1NMX4_TRIUA -> Mixed, incl. Formin-like family, plant, and Rho (Ras homology) subfamily of Ras-like small GTPases
TRIUR3_16429, TRIUR3_33907, TRIUR3_16773, TRIUR3_25655, TRIUR3_20088, TRIUR3_34272, TRIUR3_26859, TRIUR3_10614, TRIUR3_03922, TRIUR3_07319, T1M678_TRIUA -> Mixed, incl. Escherichia coli YhbY is associated with pre-50S ribosomal subunits, which implies a function in ribosome assembly. GFP fused to a single-domain CRM protein from maize localises to the nucleolus, suggesting that an analogous activity may have been ..., and Pentatricopeptide repeat-containing protein EMB1417-like
TRIUR3_33907, TRIUR3_16773, TRIUR3_25655, TRIUR3_10614, T1M678_TRIUA -> Mixed, incl. Pentatricopeptide repeat-containing protein EMB1417-like, and APO domain
TRIUR3_35201, TRIUR3_32502, TRIUR3_12045, T1N1M1_TRIUA, T1NMX4_TRIUA -> Mixed, incl. Profilin, and LSD1-like
TRIUR3_24352, TRIUR3_14814, TRIUR3_32567, TRIUR3_02488, TRIUR3_13455, TRIUR3_12386, TRIUR3_33045, TRIUR3_08262, TRIUR3_28704, TRIUR3_24631, TRIUR3_02265, TRIUR3_14109, TRIUR3_01945, TRIUR3_31949, TRIUR3_17029, TRIUR3_14210, TRIUR3_17789, TRIUR3_33948, TRIUR3_01367, TRIUR3_35254, TRIUR3_21295, TRIUR3_13609, TRIUR3_21365, TRIUR3_25659, TRIUR3_27590, TRIUR3_23956, TRIUR3_04561, TRIUR3_20299, TRIUR3_01368, T1M1W4_TRIUA, T1N269_TRIUA, T1N2M5_TRIUA, T1N9J6_TRIUA, T1NRS3_TRIUA, T1NWA2_TRIUA -> AUX/IAA protein, and Auxin response factor
TRIUR3_14814, TRIUR3_32567, TRIUR3_13455, TRIUR3_12386, TRIUR3_33045, TRIUR3_08262, TRIUR3_28704, TRIUR3_24631, TRIUR3_02265, TRIUR3_14109, TRIUR3_01945, TRIUR3_31949, TRIUR3_17029, TRIUR3_17789, TRIUR3_33948, TRIUR3_01367, TRIUR3_35254, TRIUR3_21295, TRIUR3_13609, TRIUR3_21365, TRIUR3_25659, TRIUR3_27590, TRIUR3_04561, TRIUR3_20299, TRIUR3_01368, T1M1W4_TRIUA, T1N269_TRIUA, T1N2M5_TRIUA, T1N9J6_TRIUA, T1NRS3_TRIUA -> AUX/IAA protein, and Auxin response factor
TRIUR3_14814, TRIUR3_32567, TRIUR3_12386, TRIUR3_33045, TRIUR3_08262, TRIUR3_28704, TRIUR3_24631, TRIUR3_01945, TRIUR3_17029, TRIUR3_17789, TRIUR3_33948, TRIUR3_35254, TRIUR3_21295, TRIUR3_13609, TRIUR3_21365, TRIUR3_25659, TRIUR3_27590, TRIUR3_04561, TRIUR3_20299, TRIUR3_01368, T1N269_TRIUA, T1N2M5_TRIUA, T1NRS3_TRIUA -> AUX/IAA protein, and Auxin response factor
TRIUR3_14814, TRIUR3_32567, TRIUR3_12386, TRIUR3_33045, TRIUR3_01945, TRIUR3_17029, TRIUR3_17789, TRIUR3_13609, TRIUR3_21365, TRIUR3_25659, TRIUR3_27590, TRIUR3_04561, TRIUR3_20299, TRIUR3_01368, T1N269_TRIUA, T1N2M5_TRIUA, T1NRS3_TRIUA -> AUX/IAA protein, and Auxin binding
TRIUR3_32567, TRIUR3_12386, TRIUR3_33045, TRIUR3_01945, TRIUR3_17789, TRIUR3_13609, TRIUR3_25659, TRIUR3_04561, TRIUR3_20299, T1N2M5_TRIUA, T1NRS3_TRIUA -> AUX/IAA protein, and Auxin binding
TRIUR3_12386, TRIUR3_01945, TRIUR3_25659, TRIUR3_20299, T1NRS3_TRIUA -> AUX/IAA family
TRIUR3_14814, TRIUR3_17029, TRIUR3_21365, TRIUR3_27590, TRIUR3_01368, T1N269_TRIUA -> COI1, F-box, and AUX/IAA protein
TRIUR3_13455, TRIUR3_14109, TRIUR3_01367, T1M1W4_TRIUA, T1N9J6_TRIUA -> Mixed, incl. Syncytium formation, and HAD superfamily, subfamily IIIB (Acid phosphatase)
TRIUR3_13636, TRIUR3_00437, TRIUR3_26006, TRIUR3_31630, TRIUR3_32759 -> Mixed, incl. AT-hook motif nuclear-localized protein 15-29, and Auxin efflux carrier, plant type
TRIUR3_02317, TRIUR3_13806, TRIUR3_05532, TRIUR3_32744, TRIUR3_33659 -> Mixed, incl. GRAM domain, and BTB/POZ domain-containing protein
TRIUR3_22778, TRIUR3_20728, TRIUR3_17925, TRIUR3_35397, TRIUR3_31082, TRIUR3_21668, TRIUR3_23073, TRIUR3_20924, TRIUR3_02401, TRIUR3_17400, TRIUR3_33268, TRIUR3_17688, TRIUR3_29570, TRIUR3_18540, TRIUR3_15831, TRIUR3_23209, TRIUR3_17211, TRIUR3_19125, TRIUR3_33801, T1MLK5_TRIUA, T1NNS2_TRIUA -> Mostly uncharacterized, incl. TMEM14 family, and Hemerythrin-like
TRIUR3_22778, TRIUR3_20728, TRIUR3_17925, TRIUR3_21668, TRIUR3_02401, TRIUR3_17400, TRIUR3_33268, TRIUR3_29570, TRIUR3_18540, TRIUR3_15831, TRIUR3_23209, TRIUR3_17211, TRIUR3_19125, TRIUR3_33801, T1MLK5_TRIUA -> Mostly uncharacterized, incl. TMEM14 family, and Hemerythrin-like
TRIUR3_22778, TRIUR3_20728, TRIUR3_21668, TRIUR3_02401, TRIUR3_33268, TRIUR3_29570, TRIUR3_18540, TRIUR3_23209, TRIUR3_33801, T1MLK5_TRIUA -> Mixed, incl. Hemerythrin-like, and Transcription factor, TCP
TRIUR3_20728, TRIUR3_33268, TRIUR3_23209, TRIUR3_33801, T1MLK5_TRIUA -> Mixed, incl. Transcription factor, TCP, and FCS-Like Zinc finger 1/2/3
TRIUR3_35397, TRIUR3_31082, TRIUR3_23073, TRIUR3_20924, TRIUR3_17688, T1NNS2_TRIUA -> Mixed, incl. GRAM domain, and Flowering
TRIUR3_26381, TRIUR3_35099, TRIUR3_17102, TRIUR3_16820, TRIUR3_11677, T1NA41_TRIUA -> Mixed, incl. Casparian strip membrane protein/CASP-like protein, and Transcription factor GRAS
TRIUR3_33432, TRIUR3_32930, TRIUR3_00790, TRIUR3_14054, TRIUR3_04275, TRIUR3_19033, TRIUR3_29896, TRIUR3_06177, TRIUR3_01003, TRIUR3_33537, TRIUR3_05285, TRIUR3_14524, TRIUR3_23469, TRIUR3_12773, TRIUR3_17379, TRIUR3_04553, TRIUR3_30617, TRIUR3_04503, TRIUR3_07652, TRIUR3_07891, T1L6R1_TRIUA, T1L6R2_TRIUA, T1LD65_TRIUA, T1MIZ5_TRIUA, T1MPI0_TRIUA, T1MS67_TRIUA, T1MXP3_TRIUA, T1NUR8_TRIUA -> Mixed, incl. Auxin responsive protein, and NPH3 domain
TRIUR3_32930, TRIUR3_00790, TRIUR3_04275, TRIUR3_19033, TRIUR3_06177, TRIUR3_01003, TRIUR3_33537, TRIUR3_14524, TRIUR3_23469, TRIUR3_17379, TRIUR3_07652, T1MIZ5_TRIUA, T1MPI0_TRIUA, T1MS67_TRIUA, T1MXP3_TRIUA, T1NUR8_TRIUA -> Mostly uncharacterized, incl. Protein BRANCHLESS TRICHOME-like, and Preprophase band
TRIUR3_32930, TRIUR3_06177, TRIUR3_01003, TRIUR3_33537, TRIUR3_17379, TRIUR3_07652, T1NUR8_TRIUA -> Mixed, incl. Protein BRANCHLESS TRICHOME-like, and Preprophase band
TRIUR3_04275, TRIUR3_14524, TRIUR3_23469, T1MPI0_TRIUA, T1MXP3_TRIUA -> Mixed, incl. Cuticle development, and Protein of unknown function DUF3537
TRIUR3_33432, TRIUR3_14054, TRIUR3_29896, TRIUR3_05285, TRIUR3_12773, TRIUR3_04553, TRIUR3_30617, TRIUR3_04503, TRIUR3_07891, T1L6R1_TRIUA, T1L6R2_TRIUA, T1LD65_TRIUA -> Mixed, incl. NPH3 domain, and beta-N-acetylglucosaminylglycopeptide beta-1,4-galactosyltransferase activity
TRIUR3_33432, TRIUR3_14054, TRIUR3_05285, TRIUR3_04503, T1L6R1_TRIUA, T1LD65_TRIUA -> Mixed, incl. NPH3 domain, and Trichome birefringence-like, N-terminal domain
TRIUR3_29896, TRIUR3_12773, TRIUR3_04553, TRIUR3_07891, T1L6R2_TRIUA -> Mixed, incl. beta-N-acetylglucosaminylglycopeptide beta-1,4-galactosyltransferase activity, and NPH3 domain
TRIUR3_31618, TRIUR3_10550, TRIUR3_04993, TRIUR3_33235, TRIUR3_26453, TRIUR3_13111, TRIUR3_22955, TRIUR3_19887, TRIUR3_25713, TRIUR3_34247, TRIUR3_33839, TRIUR3_29100, TRIUR3_32073, TRIUR3_14708, TRIUR3_07748, TRIUR3_12575, TRIUR3_25410, T1LIE6_TRIUA, T1LMP2_TRIUA, T1MMB5_TRIUA, T1MUU2_TRIUA, T1NBI5_TRIUA, T1NHS7_TRIUA, T1NQQ9_TRIUA, T1NSM4_TRIUA -> Mixed, incl. Transcriptional repressor, ovate, and Ricin B-like lectin EULS3-like
